EMBL GEMs Simkania negevensis Z: genome-scale metabolic model of Simkania negevensis Z
Built automatically with CarveMe from the RefSeq genome (Machado et al. 2018, PMID 30192979).

The model has 1058 reactions, 834 metabolites and 363 genes. Metabolites by compartment: cytosol 602, extracellular space 119, periplasm 113.
The model file names no subsystems; reactions are grouped by the subsystem or pathway that their identifiers have in BiGG, VMH, KEGG or MetaCyc, so a group may be only a fragment of its pathway.

Subsystems (reactions, genes):
- Exchange and demand reactions: 117, 0
- Glycerophospholipid metabolism: 107, 12
- Cell Envelope Biosynthesis: 100, 32
- Cofactor and Prosthetic Group Biosynthesis: 82, 55
- Nucleotide Salvage Pathway: 79, 33
- Transport, Inner Membrane: 67, 20
- Transport: 56, 37
- Lipopolysaccharide Biosynthesis / Recycling: 50, 18
- Alternate Carbon Metabolism: 40, 21
- Transport, extracellular: 31, 13
- Transport, Outer Membrane Porin: 22, 1
- Glycolysis / Gluconeogenesis: 20, 24
- Tyrosine, Tryptophan, and Phenylalanine Metabolism: 19, 21
- Inorganic Ion Transport and Metabolism: 18, 8
- Transport, Outer Membrane: 15, 4
- Membrane Lipid Metabolism: 12, 4
- Purine and Pyrimidine Biosynthesis: 10, 5
- Arginine and proline metabolism: 10, 6
- Valine, leucine, and isoleucine metabolism: 9, 5
- Citric Acid Cycle: 9, 14
- Fatty Acid Metabolism: 9, 1
- Pentose phosphate pathway: 9, 8
- Cysteine Metabolism: 8, 6
- Threonine and Lysine Metabolism: 8, 6
- Oxidative Phosphorylation: 8, 13
- Reactions with no subsystem: 8, 5
- Folate Metabolism: 8, 3
- Murein Biosynthesis: 8, 4
- 4 hydroxyphenylacetate catabolism: 6, 1
- Murein Recycling: 6, 1
- Lysine metabolism: 6, 3
- Methionine Metabolism: 6, 3
- Amino Acid Metabolism: 5, 3
- Purine metabolism: 4, 0
- Pyrimidine metabolism: 4, 2
- Glycine and Serine Metabolism: 4, 2
- Anaplerotic Reactions: 4, 5
- Nucleotide Metabolism: 3, 3
- Alanine and Aspartate Metabolism: 3, 3
- Polyprenyl Metabolism: 3, 1
- Methylglyoxal Metabolism: 3, 4
- Starch and sucrose metabolism: 3, 2
- Nucleotides and nucleic acids: 2, 0
- Pyruvate metabolism: 2, 3
- TCA cycle: 2, 1
- Aromatic Compound degradation: 2, 0
- Membrane bioenergetics: 2, 1
- Glutamate metabolism: 2, 1
- Amino acids and related molecules: 2, 1
- NAD Metabolism: 2, 1
- Biomass and maintenance functions: 2, 4
- Gluconeogenesis: 2, 1
- Glycine, serine, alanine, and threonine metabolism: 2, 1
- Ubiquinone and other terpenoid-quinone biosynthesis: 1, 1
- Tyrosine metabolism: 1, 0
- Carbohydrate Metabolism: 1, 1
- Riboflavin metabolism: 1, 1
- Alternate Carbon, Butanediol Metabolism: 1, 0
- Nucleotides: 1, 1
- IMP Biosynthesis: 1, 0
- Phenylalanine, tyrosine and tryptophan biosynthesis: 1, 2
- Alternate Carbon and Nitrogen source, Amines and Polyamines Metabolism: 1, 0
- Fatty acid synthesis: 1, 0
- Other Amino Acid Metabolism: 1, 1
- Lysine biosynthesis: 1, 1
- Energy Metabolism: 1, 0
- Central Metabolism: 1, 1
- Galactose metabolism: 1, 0
- Glycine, serine and threonine metabolism: 1, 0
- One carbon pool by folate: 1, 0
- Putative Transporters: 1, 1
- Butanoate metabolism: 1, 1
- Citrate cycle (TCA cycle): 1, 1
- Fructose and mannose metabolism: 1, 1
- Inositol phosphate metabolism: 1, 0
- Nicotinate and nicotinamide metabolism: 1, 1
- Other: 1, 0
- Nitrite metabolism: 1, 1
- Nitrogen metabolism: 1, 0
- Carbohydrates and related molecules: 1, 1
- Vitamins and Cofactor Biosynthesis: 1, 1
- Histidine metabolism: 1, 1
- Pentose and glucuronate interconversions: 1, 0
- Glyoxylate and dicarboxylate metabolism: 1, 0
- Oxidoreduction of electron transfer metabolites: 1, 1
- Phosphate and sulfur: 1, 1
- Lipopolysaccharide biosynthesis: 1, 1
- Cofactor and Prosthetic Group Metabolism: 1, 2
- ATP-driven transport: 1, 0
- Tryptophan metabolism: 1, 1

Biomass reaction Biomass reaction: 0.000215957 10-Formyltetrahydrofolate + 0.497466 L-Alanine + 0.000215957 S-Adenosyl-L-methionine + 0.286451 L-Arginine + 0.233442 L-Asparagine + 0.233442 L-Aspartate + 52.4155 ATP + 0.00504062 Calcium + 0.00504062 Chloride + 0.000557809 Coenzyme A + 9.68419e-05 Co2+ + 0.129292 CTP + 0.000686609 Cu2+ + 0.0886878 L-Cysteine + 0.0253397 DATP + 0.0261638 DCTP + 0.0261638 DGTP + 0.0253397 DTTP + 0.000215957 Flavin adenine dinucleotide oxidized + 0.00650293 Fe2+ + 0.00756142 Fe3+ + 0.254849 L-Glutamine + 0.254849 L-Glutamate + 0.59329 Glycine + 0.208303 GTP + 47.0666 H2O + 0.0917461 L-Histidine + 0.281354 L-Isoleucine + 0.189029 Potassium + 0.436303 L-Leucine + 0.332324 L-Lysine + 0.148832 L-Methionine + 0.00840103 Magnesium + 0.000215957 5,10-Methylenetetrahydrofolate + 0.000669178 Mn2+ + 9.68419e-05 Menaquinol 8 + 0.00177318 Nicotinamide adenine dinucleotide + 0.000432883 Nicotinamide adenine dinucleotide phosphate + 0.179414 L-Phenylalanine + 0.214074 L-Proline + 0.000215957 Pyridoxal 5'-phosphate + 0.000215957 Riboflavin + 0.208977 L-Serine + 0.004201 Sulfate + 0.000215957 5,6,7,8-Tetrahydrofolate + 0.000215957 Thiamine diphosphate + 0.245675 L-Threonine + 0.0550478 L-Tryptophan + 0.133541 L-Tyrosine + 0.0968419 Undecaprenyl-diphospho-N-acetylmuramoyl-(N-acetylglucosamine)-L-ala-D-glu-meso-2,6-diaminopimeloyl-D-ala-D-ala + 0.139553 UTP + 0.409798 L-Valine + 0.000330231 Zinc => 52.2462 ADP + 52.2462 H+ + 52.242 Phosphate + 0.749462 Diphosphate